# Protein modification > glycosylation > N-linked glycosylation > dolichol-phosphate-linked oligosaccharide precursor assembly > beta-1,4-mannosyl-transferase (ALG1)

Organism: Oryza sativa Japonica Group
Source: MapMan bin assignment (MapMan store resource 541)

Genes assigned to this bin (2):
- LOC4331831 (UDP-glycosyltransferase TURAN)
- LOC4341323 (UDP-glycosyltransferase TURAN)

Identifier: 18.1.1.4.3
Parent bin: Protein modification > glycosylation > N-linked glycosylation > dolichol-phosphate-linked oligosaccharide precursor assembly
